L-homocysteine biosynthesis in Centipeda artemidis F0399

Class: Amino-acid biosynthesis. Proteins placed by automatic annotation (unreviewed entries).

Sub-pathway: L-homocysteine from S-adenosyl-L-homocysteine
Step 1 of 1: adenosylhomocysteinase (EC 3.13.2.1). Genes: ahcY (HMPREF9555_00113, E7MZH2)
  S-adenosyl-L-homocysteine + H2O = L-homocysteine + adenosine [RHEA:21708]
